Organism: Vitis vinifera
Source: GrapeCyc enzyme list, placed on PMN pathways by enzyme name (computationally predicted pathway/genome database)

Steps:
1. hν [cytosol] + 2 plastoquinone + 4 H+ [out] + 2 H2O [in] => 2 plastoquinol + 4 H+ [in] + dioxygen [in] (EC 1.10.3.9)
   enzyme: photosystem II, encoded by Vitvi07g02371, Vitvi07g02745, Vitvi03g01022, Vitvi18g01218, Vitvi08g00947, Vitvi08g00948, Vitvi08g02114, Vitvi13g00384, Vitvi18g04151, Vitvi04g00376, Vitvi04g01806, Vitvi16g00805, Vitvi19g01981, Vitvi00g04318, Vitvi00g04446, Vitvi11g01345, Vitvi11g01604, Vitvi11g01605, Vitvi00g04871, Vitvi12g00021, Vitvi14g00069, Vitvi18g00031, Vitvi18g00046
2. a plastoquinol + 2 oxidized plastocyanin [in] + 2 H+ [out] => a plastoquinone + 4 H+ [in] + 2 reduced plastocyanin [in] (EC 7.1.1.6)
   enzyme: plastoquinol-plastocyanin reductase, encoded by Vitvi03g01127, Vitvi09g01338, Vitvi19g00308, Vitvi10g04552, Vitvi00g04187, Vitvi11g00161, Vitvi11g01168, Vitvi00g04882, Vitvi06g00090, Vitvi16g00366, Vitvi16g00367, Vitvi12g00628
3. hν [cytosol] + a reduced plastocyanin [in] + an oxidized ferredoxin [iron-sulfur] cluster [out] => an oxidized plastocyanin [in] + a reduced ferredoxin [iron-sulfur] cluster [out] (EC 1.97.1.12)
   enzyme: photosystem I, encoded by Vitvi18g00619, Vitvi09g02103, Vitvi15g01549, Vitvi13g01020, Vitvi10g00882, Vitvi10g01236, Vitvi19g00909, Vitvi11g01528, Vitvi06g01531, Vitvi17g00805, Vitvi04g01700
4. NADP+ [out] + H+ [out] + 2 reduced ferredoxin [iron-sulfur] cluster [out] <=> 2 oxidized ferredoxin [iron-sulfur] cluster [out] + NADPH [out] (EC 1.18.1.2)
   no enzyme is linked to this step in the database

Genes (46): Vitvi07g02371, Vitvi07g02745, Vitvi03g01022, Vitvi18g01218, Vitvi08g00947, Vitvi08g00948, Vitvi08g02114, Vitvi13g00384, Vitvi18g04151, Vitvi04g00376, Vitvi04g01806, Vitvi16g00805, Vitvi19g01981, Vitvi00g04318, Vitvi00g04446, Vitvi11g01345, Vitvi11g01604, Vitvi11g01605, Vitvi00g04871, Vitvi12g00021, Vitvi14g00069, Vitvi18g00031, Vitvi18g00046, Vitvi03g01127, Vitvi09g01338, Vitvi19g00308, Vitvi10g04552, Vitvi00g04187, Vitvi11g00161, Vitvi11g01168, Vitvi00g04882, Vitvi06g00090, Vitvi16g00366, Vitvi16g00367, Vitvi12g00628, Vitvi18g00619, Vitvi09g02103, Vitvi15g01549, Vitvi13g01020, Vitvi10g00882, Vitvi10g01236, Vitvi19g00909, Vitvi11g01528, Vitvi06g01531, Vitvi17g00805, Vitvi04g01700

This is the pathway photosynthesis light reactions

Identifier: PWY-101
Pathway class: Electron Transfer Chains; Photosynthesis
Part of: oxygenic photosynthesis
Expected taxonomic range: Cyanobacteriota; Dictyochophyceae; Glaucocystophyceae; Chlorarachniophyceae; Raphidophyceae; Eustigmatophyceae; Dinophyceae; Chromerida; Bacillariophyta; Cryptophyta; Haptophyceae; Xanthophyceae; Chlorophyta; Euglenozoa; Rhodophyta; Phaeophyceae; Chrysophyceae; Bacteria; Viridiplantae
Evidence in the reference record: experimental

Summary (from the reference record of this pathway):
Photosynthesis is composed of two processes, the light reactions and the dark reactions. The light reactions take place in the two photosystems - photosystem I and photosystem II, where light energy is harvested and is used to power the transfer of electrons from water, via a series of electron donors and acceptors, to the final acceptor NADP+, which is reduced to NADPH. The NADPH generated by the light reactions is used for sugar synthesis in the dark reactions. The light reactions also generate a proton motive force across the thylakoid membrane, and the proton gradient is used to synthesize ATP. There are two general chemical reactions involved in the light reactions: water oxidation in photosystem II, and NADP reduction in photosystem I. Both of the photosystems are large multiprotein complexes contained within the thylakoid membranes of all types of plants, algae and cyanobacteria, and both photosystems capture the light by means of large antennae systems, consisting of chlorophylls and carotenoids. Photosystem II (PSII) utilizes solar energy for splitting water molecules, and transfers the electrons obtained from the water molecule via an electron transfer chain that ends with a plastoquinone. The excitation of the photosystem II reaction center (RC) via light absorption by chlorophylls in the antenna drives the transfer of a very high potential electron from the cluster of four chlorophylls bound to the D1- and D2-proteins (known as P680) to a pheophytin acceptor, resulting in a P680* radical. The radical transfers the electron to a firmly bound a plastoquinone (PQ) called QA, which transfers it to a second, not firmly bound PQ, called QB. When QB is fully reduced and protonated to PLASTOQUINOL-1 (PQH2) form, it diffuses from the QB-binding site into the lipid matrix of the membrane (for more information see photosystem II). The path between the two photosystems is not direct. The QB plastoquinone first transfers the electrons to a third complex, the plastoquinol--plastocyanin reductase (better known as the cytochrome b6f complex monomer), where the electrons are transferred to the protein plastocyanin. Finally plastocyanin travels to photosystem I, and delivers the electrons to one of its components, P700, which is located on the inside of the thylakoids (the lumen). photosystem I (PS I) catalyzes the light driven electron transfer from plastocyanin to a ferredoxin, which is on the stromal side of the membrane. As in photosystem II, photosystem I performs both light capturing and electron transfer. The light capturing is performed by the large antenna system that consists of 90 antenna chlorophylls and 22 carotenoids. The electron transport chain consists of six chlorophylls, two phylloquinones and three [4Fe-4S] iron-sulfur clusters. The electron transfer chain of PS I starts with P700, a heterodimer of a chlorophyll a and a chlorophyll a' (the C13 epimer of chlorophyll a). As in photosystem II, a high energy electron is removed from P700 after excitation by light, and that electron is transferred through the system. The role of the electron delivered from photosystem II by plastocyanin is to re-reduce P700. From P700 the electron is transferred stepwise to A (a chlorophyll a molecule), A0 (another chlorophyll a molecule), A1 (a phylloquinone molecule) and then through three 4Fe4S clusters, named FX, FA and FB. From the terminal 4Fe4S cluster, FB, the electron is transferred to the 2Fe2S cluster of a ferredoxin, which leaves photosystem I and transfers the electron to the ferredoxin-NADP oxidoreductase (EC 1.18.1.2), where NADP+ is finally reduced to NADPH. Under conditions of iron limitation, a flavodoxin may replace the ferredoxin [PMID 15977059]. Cyanobacterial PS I can exist in both trimeric and monomeric forms. The trimeric form has been shown to be the prominent oligomeric state at low light intensity. The monomeric unit of PSI from Synechococcus elongatus consists of 12 protein subunits, to which 127 cofactors are non-covalently bound. Some components of photosystem I and photosystem II in plants are different from those in photosynthetic microbes.
